Lysine metabolism in Gemmiger formicilis ERR1204047
Subsystem of AGORA2 Gemmiger formicilis ERR1204047, a genome-scale metabolic model of Gemmiger formicilis ERR1204047, version 2.01. It holds 5 reactions and 5 genes.
Reactions are grouped by the subsystem they have in other AGORA2 strains.

1. L,L-diaminopimelate aminotransferase, EC 2.6.1.83
   LL-2,6-Diaminoheptanedioate + 2-Oxoglutarate <-> L-glutamate + H2O + H+ + 2,3,4,5-Tetrahydrodipicolinate  (cytoplasm)
   Genes: ERR1204047.contigs.RAST.CDS.912
   MetaNetX MNXR33992

2. diaminopimelate epimerase, EC 5.1.1.7
   LL-2,6-Diaminoheptanedioate <-> meso-2,6-Diaminoheptanedioate  (cytoplasm)
   Genes: ERR1204047.contigs.RAST.CDS.232
   MetaNetX MNXR1432

3. diaminopimelate decarboxylase, EC 4.1.1.20
   meso-2,6-Diaminoheptanedioate + H+ -> CO2 + L-lysine  (cytoplasm)
   Genes: ERR1204047.contigs.RAST.CDS.2792 or ERR1204047.contigs.RAST.CDS.1300
   MetaNetX MNXR1430

4. lysine decarboxylase, EC 4.1.1.18
   H+ + L-lysine -> 1,5-Diaminopentane + CO2  (cytoplasm)
   Genes: ERR1204047.contigs.RAST.CDS.520
   MetaNetX MNXR3346

5. L-2-Amino-6-oxopimelate conversion to 2,3,4,5-Tetrahydrodipicolinate (spontaneous)
   L-2-Amino-6-oxopimelate -> H2O + H+ + 2,3,4,5-Tetrahydrodipicolinate  (cytoplasm)
   MetaNetX MNXR15641

Genes: ERR1204047.contigs.RAST.CDS.912, ERR1204047.contigs.RAST.CDS.2792, ERR1204047.contigs.RAST.CDS.1300, ERR1204047.contigs.RAST.CDS.232, ERR1204047.contigs.RAST.CDS.520